Cation-coupled Chloride cotransporters

Organism: Danio rerio
Source: Reactome R-DRE-426117; GO: chloride transmembrane transport (GO:1902476)

Inferred computationally, by protein orthology, from the curated human pathway; names of forms and residue numbers follow that pathway's proteins.

References, PMID: 15788703, 12739168

Part of: SLC-mediated transport of inorganic anions

Steps (the source gives no order):

1. K+/Cl- cotransport
Equation: K+ [cytosol] + Cl- [cytosol] → Cl- [extracellular region] + K+ [extracellular region]
Catalysed by: SLC12A4,5,6,7 [plasma membrane], potassium:chloride symporter activity
Where:
  SLC12A4,5,6,7 = any of slc12a4, slc12a7a
References, PMID: 12106695, 10600773, 10347194, 12368912, 8663127

2. Na+, K+/2Cl- cotransport
Equation: 2 Cl- [extracellular region] + Na+ [extracellular region] + K+ [extracellular region] → Na+ [cytosol] + K+ [cytosol] + 2 Cl- [cytosol]
Catalysed by: SLC12A2 [plasma membrane], sodium:potassium:chloride symporter activity
References, PMID: 7629105, 8640224

3. SLC12A3 binds SLC12A3 inhibitors
Equation: slc12a3 [plasma membrane] + SLC12A3 inhibitors [extracellular region] → SLC12A3:SLC12A3 inhibitors [plasma membrane]
Where:
  SLC12A3 inhibitors = any of chlorothiazide, hydrochlorothiazide, metolazone, bendroflumethiazide, benzthiazide, polythiazide, trichlormethiazide, quinethazone
  chlorothiazide = chlorothiazide [Guide to Pharmacology:4835]
  hydrochlorothiazide = hydrochlorothiazide [Guide to Pharmacology:4836]
  metolazone = metolazone [Guide to Pharmacology:4838]
  bendroflumethiazide = bendroflumethiazide [Guide to Pharmacology:7122]
  benzthiazide = benzthiazide [Guide to Pharmacology:7125]
  polythiazide = polythiazide [Guide to Pharmacology:7274]
  trichlormethiazide = trichlormethiazide [Guide to Pharmacology:7314]
  quinethazone = quinethazone [Guide to Pharmacology:7289]
  SLC12A3:SLC12A3 inhibitors = complex of slc12a3, SLC12A3 inhibitors
References, PMID: 29667175, 20528637, 13785791

4. Na+/Cl- cotransport
Equation: Cl- [extracellular region] + Na+ [extracellular region] → Na+ [cytosol] + Cl- [cytosol]
Catalysed by: slc12a3 [plasma membrane], sodium:chloride symporter activity
References, PMID: 8812482, 8528245

Genes (4): slc12a2, slc12a3, slc12a4, slc12a7a